PpGpp biosynthesis in Lactococcus allomyrinae

Class: Purine metabolism. Proteins placed by automatic annotation (unreviewed entries).

Sub-pathway: ppGpp from GTP
Step 1 of 2: GTP diphosphokinase (EC 2.7.6.5). Genes: D7I46_10620 (A0A387BJJ3)
  GTP + ATP = guanosine 3'-diphosphate 5'-triphosphate + AMP [RHEA:22088]

Not placed at a step:
Other members. Genes: D7I46_12295 (A0A387BL82), D7I46_05265 (A0A387BPW7)
